MapMan bin: RNA biosynthesis > RNA polymerase II-dependent transcription > transcription co-activation > MEDIATOR complex > head module > component MED19
Species: Glycine max
Database: MapMan bin assignment (MapMan store resource 533)
Identifier: 15.3.4.4.1.6
Parent bin: RNA biosynthesis > RNA polymerase II-dependent transcription > transcription co-activation > MEDIATOR complex > head module

Genes assigned to this bin (6):
- glyma.05g144200
- LOC100798195 (mediator of RNA polymerase II transcription subunit 19a)
- LOC100801318 (uncharacterized LOC100801318)
- LOC100805870 (probable mediator of RNA polymerase II transcription subunit 19b)
- LOC100814559 (mediator of RNA polymerase II transcription subunit 19a)
- LOC100818495 (mediator of RNA polymerase II transcription subunit 19a)
